A KEGG organism pathway
Organism: Lentilactobacillus hilgardii (Prokaryotes > Bacteria > Bacilli > Lentilactobacillus)
Derived from the reference map by orthology, which does not show that the pathway is active here.

Reactions:
- (Indol-3-yl)acetamide => Indole-3-acetate. (Indol-3-yl)acetamide + H2O <=> Indole-3-acetate + Ammonia (R03096, EC 3.5.1.4). Catalysed by amidase: qrsL1 (G8J22_00678), nylA (G8J22_02510).
- 2-Oxoadipate => Glutaryl-CoA. 2-Oxoadipate + CoA + NAD+ <=> Glutaryl-CoA + CO2 + NADH + H+ (R01933, EC 1.2.1.-). Catalysed by dihydrolipoyl dehydrogenase: pdhD (G8J22_01000).
- (S)-3-Hydroxybutanoyl-CoA => Acetoacetyl-CoA. (S)-3-Hydroxybutanoyl-CoA + NAD+ <=> Acetoacetyl-CoA + NADH + H+ (R01975, EC 1.1.1.35). Catalysed by 3-hydroxyacyl-CoA dehydrogenase: G8J22_02723.
- Acetoacetyl-CoA => Acetyl-CoA. 2 Acetyl-CoA <=> CoA + Acetoacetyl-CoA (R00238, EC 2.3.1.9). Catalysed by acetyl-CoA C-acetyltransferase: thlA (G8J22_02542).

The pathway described above: Tryptophan metabolism - Lentilactobacillus hilgardii
KEGG pathway lhil00380
Class: Metabolism > Amino acid metabolism
